Organism: Hordeum vulgare
Source: MapMan bin assignment (PLAZA 5.0)

Genes assigned to this bin (1):
- Horvu_MOREX_4H01G315400

MapMan bin: RNA biosynthesis > RNA polymerase II-dependent transcription > transcription elongation > ELONGATOR transcription elongation complex > component ELP6
Identifier: 15.3.5.2.6
Parent bin: RNA biosynthesis > RNA polymerase II-dependent transcription > transcription elongation > ELONGATOR transcription elongation complex
